Organism: Nocardiopsis aegyptia. Proteins placed by automatic annotation (unreviewed entries).

Sub-pathway: L-glutamate from L-proline
Step 1 of 2: proline dehydrogenase (EC 1.5.5.2). Genes: HNR10_002138 (A0A7Z0ELT9)
  L-proline + a quinone = (S)-1-pyrroline-5-carboxylate + a quinol + H(+) [RHEA:23784]
Step 2 of 2: L-glutamate gamma-semialdehyde dehydrogenase (EC 1.2.1.88). Genes: HNR10_002139 (A0A7Z0EN07)
  L-glutamate 5-semialdehyde + NAD(+) + H2O = L-glutamate + NADH + 2 H(+) [RHEA:30235]

Pathway: L-proline degradation into L-glutamate (amino-acid degradation) in Nocardiopsis aegyptia.
